UMP biosynthesis via de novo pathway in Pedobacter steynii

Class: Pyrimidine metabolism. Proteins placed by automatic annotation (unreviewed entries).

Sub-pathway: (S)-dihydroorotate from bicarbonate
Step 1 of 3: carbamoyl-phosphate synthase (glutamine-hydrolyzing) (EC 6.3.5.5); glutaminase (EC 3.5.1.2). Genes: carA (BFS30_13130, A0A1D7QHH8), carA (SAMN05421820_112237, A0A1H0HRX1)
  hydrogencarbonate + L-glutamine + 2 ATP + H2O = carbamoyl phosphate + L-glutamate + 2 ADP + phosphate + 2 H(+) [RHEA:18633]
  L-glutamine + H2O = L-glutamate + NH4(+) [RHEA:15889]
Step 2 of 3: aspartate carbamoyltransferase (EC 2.1.3.2). Genes: pyrB (BFS30_04390, A0A1D7QCP4), pyrB (SAMN05421820_103816, A0A1G9T8X3)
  carbamoyl phosphate + L-aspartate = N-carbamoyl-L-aspartate + phosphate + H(+) [RHEA:20013]

Sub-pathway: orotate from (S)-dihydroorotate (quinone route)
Step 1 of 1: dihydroorotate dehydrogenase (quinone) (EC 1.3.5.2). Genes: pyrD (BFS30_03325, A0A1D7QC62), pyrD (SAMN05421820_103658, A0A1G9SNW6)
  (S)-dihydroorotate + a quinone = orotate + a quinol [RHEA:30187]

Sub-pathway: UMP from orotate
Step 1 of 2: orotate phosphoribosyltransferase (EC 2.4.2.10). Genes: pyrE (BFS30_01955, A0A1D7QBT9), pyrE (SAMN05421820_103338, A0A1G9RSB2)
  orotidine 5'-phosphate + diphosphate = orotate + 5-phospho-alpha-D-ribose 1-diphosphate [RHEA:10380]
Step 2 of 2: orotidine-5'-phosphate decarboxylase (EC 4.1.1.23). Genes: BFS30_16180 (A0A1D7QIT2), SAMN05421820_10216 (A0A1G9MIL0)
  orotidine 5'-phosphate + H(+) = UMP + CO2 [RHEA:11596]
